Pathway: Platelet activation - Mesocricetus auratus (golden hamster)
KEGG pathway maua04611
Organism: Mesocricetus auratus (golden hamster) (Eukaryotes > Animals > Mammals > Rodents)
Genes are placed on KEGG's reference pathway by orthology. The organism may not use every step.
Class: Organismal Systems > Immune system

## Interactions and regulation (reference wiring, genes placed by orthology)
  Key: -> activation, -| inhibition, => induced expression, =| repressed expression, --- binding, -+- dissociation, ..> indirect effect, -/- lost interaction, ... state change.
  Thromboxane A2 -> Tbxa2r
  Tbxa2r -> Gna13; Gnaq
  Gna13 -> Arhgef1/Arhgef12
  Arhgef1/Arhgef12 -> Rhoa/101833518 [RHOA]
  Rhoa/101833518 [RHOA] -> Rock1/Rock2
  Rock1/Rock2 -> Ppp1cb group (Ppp1cb, Ppp1ca, Ppp1cc, Ppp1r12a) (phosphorylation)
  Ppp1cb group -> 101827358 [MYL12]/101837493 [MYL12]/101844224 [MYL12] (dephosphorylation)
  Gnaq -> Plcb1 group (Plcb1, Plcb3, Plcb4, Plcb2)
  Plcb1 group -> D-myo-Inositol 1,4,5-trisphosphate; Diacylglycerol
  D-myo-Inositol 1,4,5-trisphosphate -> Itpr1/Itpr2/Itpr3
  Diacylglycerol -> Prkcz/Prkci; Rasgrp1/Rasgrp2
  Rasgrp1/Rasgrp2 -> Rap1a/Rap1b
  Rasgrp1/Rasgrp2 -> Pla2g4f group (Pla2g4f, Pla2g4a, Pla2g4e, Pla2g4d, Pla2g4b, 101830126 [PLA2G4]) (indirect effect)
  Rap1a/Rap1b -> Apbb1ip
  Apbb1ip -> Tln1/Tln2
  Tln1/Tln2 -> Itga2b/Itgb3
  Itga2b/Itgb3 -> Gna13
  Itga2b/Itgb3 --- Fga/Fgb/Fgg
  Gna13 -> Src
  Src -> Arhgap35 (phosphorylation)
  Src -> 101831114 [FCGR2A]
  Arhgap35 -| Rhoa/101833518 [RHOA]
  101831114 [FCGR2A] -> Syk
  Syk -> Plcg2
  Plcg2 -> D-myo-Inositol 1,4,5-trisphosphate; Diacylglycerol
  Pla2g4f group -> Arachidonate
  Prkcz/Prkci -> Rap1a/Rap1b
  F2 -> F2r/F2rl3
  F2r/F2rl3 -> Gna13; Gnaq
  ATP -> P2rx1
  Stim1 -> Orai1 (indirect effect)
  ADP -> P2rx1; P2ry1; P2ry12
  P2ry1 -> Gnaq
  P2ry12 -> Gnai1/Gnai3/Gnai2
  Gnai1/Gnai3/Gnai2 -> Pik3cg/Pik3r6/Pik3r5
  Gnai1/Gnai3/Gnai2 -| Adcy1 group (Adcy1, Adcy2, Adcy3, Adcy4, Adcy5, Adcy6, Adcy7, Adcy8, Adcy9)
  Adcy1 group -> 3',5'-Cyclic AMP
  3',5'-Cyclic AMP -| Itpr1/Itpr2/Itpr3
  3',5'-Cyclic AMP -> Prkaca/Prkacb
  Prkaca/Prkacb -> Vasp (phosphorylation)
  Vasp -> Actg1/Actb
  Actg1/Actb -> Itga2b/Itgb3
  Calcium cation -> Mylk group (Mylk, Mylk2, Mylk4, Mylk3); Rasgrp1/Rasgrp2
  Mylk group -> 101827358 [MYL12]/101837493 [MYL12]/101844224 [MYL12] (phosphorylation)
  Fermt3 -> Itga2b/Itgb3
  Col1a2/Col1a1/Col3a1 -> Itga2/Itgb1
  Itga2/Itgb1 -> Pik3cb group (Pik3cb, Pik3cd, Pik3ca, Pik3r2, Pik3r1, 101831400 [PIK3R1_2_3])
  Pik3cb group -> the complex of Lcp2 + Btk + Plcg2; Akt1/Akt3/Akt2 (indirect effect)
  Akt1/Akt3/Akt2 -> Nos3 (phosphorylation)
  Nos3 -> Nitric oxide
  Nitric oxide -> Gucy1a2 group (Gucy1a2, Gucy1a1, Gucy1b1, 101834990 [GUCY1B])
  Gucy1a2 group -> 3',5'-Cyclic GMP
  3',5'-Cyclic GMP -> Prkg1/Prkg2
  Prkg1/Prkg2 -> Mapk14 group (Mapk14, Mapk13, Mapk11, Mapk12)
  Mapk14 group -> Mapk1/Mapk3
  Mapk1/Mapk3 -> Pla2g4f group (indirect effect)
  Prostaglandin I2 -> Ptgir
  Ptgir -> Gnas/101834284 [GNAS]
  Gnas/101834284 [GNAS] -> Adcy1 group
  Fyn -> Fcer1g (phosphorylation)
  Fcer1g --- Syk
  Fcer1g -> Pik3cb group
  Lyn -> Fcer1g (phosphorylation)
  Phosphatidylinositol-3,4,5-trisphosphate -> Rasgrp1/Rasgrp2; Akt1/Akt3/Akt2
  Adamts13 -| Vwf
  Vwf -> the complex of Gp1ba + Gp1bb + Gp9 + Gp5
  the complex of Gp1ba + Gp1bb + Gp9 + Gp5 --- Lyn
  the complex of Gp1ba + Gp1bb + Gp9 + Gp5 -> Pik3cb group
  Ptgs1 -> Prostaglandin H2; Prostaglandin G2
  Tbxas1 -> Thromboxane A2

## Genes
  Ptgs1 (101832135): prostaglandin G/H synthase 1 [K00509; EC 1.14.99.1]
  Mylk (101827753): myosin light chain kinase, smooth muscle isoform X2 [K00907; EC 2.7.11.18]
  Mylk2 (101835727): myosin light chain kinase 2, skeletal/cardiac muscle [K00907; EC 2.7.11.18]
  Mylk4 (101836507): myosin light chain kinase family member 4 isoform X1 [K00907; EC 2.7.11.18]
  Mylk3 (101843459): myosin light chain kinase 3 isoform X2 [K00907; EC 2.7.11.18]
  Pik3cb (101823280): phosphatidylinositol 4,5-bisphosphate 3-kinase catalytic subunit beta isoform [K00922; EC 2.7.1.153]
  Pik3cd (101828739): phosphatidylinositol 4,5-bisphosphate 3-kinase catalytic subunit delta isoform isoform X4 [K00922; EC 2.7.1.153]
  Pik3ca (101843471): phosphatidylinositol 4,5-bisphosphate 3-kinase catalytic subunit alpha isoform [K00922; EC 2.7.1.153]
  F2 (101841138): prothrombin isoform X2 [K01313; EC 3.4.21.5]
  Tbxas1 (101825106): thromboxane-A synthase [K01832; EC 5.3.99.5]
  Pik3r2 (101829045): phosphatidylinositol 3-kinase regulatory subunit beta isoform X2 [K02649]
  101831400: phosphatidylinositol 3-kinase regulatory subunit gamma isoform X1 [K02649]
  Pik3r1 (101835039): phosphatidylinositol 3-kinase regulatory subunit alpha isoform X1 [K02649]
  Vwf (101841493): von Willebrand factor [K03900]
  Fga (101833166): fibrinogen alpha chain [K03903]
  Fgb (101833425): fibrinogen beta chain [K03904]
  Fgg (101832727): fibrinogen gamma chain isoform X1 [K03905]
  F2r (101844170): proteinase-activated receptor 1 [K03914]
  F2rl3 (101834691): coagulation factor II (thrombin) receptor-like 3 [K04236]
  Ptgir (101833121): prostacyclin receptor [K04263]
  Tbxa2r (101843090): thromboxane A2 receptor [K04264]
  P2ry1 (101839394): P2Y purinoceptor 1 [K04270]
  P2ry12 (101836729): P2Y purinoceptor 12 [K04298]
  Prkaca (101840885): cAMP-dependent protein kinase catalytic subunit alpha isoform X1 [K04345; EC 2.7.11.11]
  Prkacb (101841299): cAMP-dependent protein kinase catalytic subunit beta isoform X1 [K04345; EC 2.7.11.11]
  Rasgrp1 (101844509): RAS guanyl-releasing protein 1 [K04350]
  Rap1a (101841364): ras-related protein Rap-1A isoform X1 [K04353]
  Mapk1 (101825943): mitogen-activated protein kinase 1 [K04371; EC 2.7.11.24]
  Mapk3 (101841668): LOW QUALITY PROTEIN: mitogen-activated protein kinase 3 [K04371; EC 2.7.11.24]
  Mapk14 (101824303): mitogen-activated protein kinase 14 isoform X1 [K04441; EC 2.7.11.24]
  Mapk13 (101824910): mitogen-activated protein kinase 13 [K04441; EC 2.7.11.24]
  Mapk11 (101826592): mitogen-activated protein kinase 11 isoform X1 [K04441; EC 2.7.11.24]
  Mapk12 (101833914): mitogen-activated protein kinase 12 [K04441; EC 2.7.11.24]
  Akt1 (101825464): RAC-alpha serine/threonine-protein kinase [K04456; EC 2.7.11.1]
  Akt3 (101840296): RAC-gamma serine/threonine-protein kinase [K04456; EC 2.7.11.1]
  Akt2 (101842312): RAC-beta serine/threonine-protein kinase isoform X1 [K04456; EC 2.7.11.1]
  Rhoa (101831918): transforming protein RhoA [K04513]
  101833518: transforming protein RhoA-like [K04513]
  Rock1 (101843167): rho-associated protein kinase 1 isoform X1 [K04514; EC 2.7.11.39]
  Gnai1 (101828746): guanine nucleotide-binding protein G(i) subunit alpha-1 [K04630]
  Gnai3 (101831676): guanine nucleotide-binding protein G(i) subunit alpha-3 [K04630]
  Gnai2 (101832028): guanine nucleotide-binding protein G(i) subunit alpha-2 [K04630]
  101834284: neuroendocrine secretory protein 55 [K04632]
  Gnas (101834728): guanine nucleotide-binding protein G(s) subunit alpha [K04632]
  Gnaq (101825355): guanine nucleotide-binding protein G(q) subunit alpha [K04634]
  Gna13 (101835577): guanine nucleotide-binding protein subunit alpha-13 [K04639]
  Itpr1 (101836776): inositol 1,4,5-trisphosphate receptor type 1 isoform X2 [K04958]
  Itpr2 (101835945): inositol 1,4,5-trisphosphate receptor type 2 isoform X1 [K04959]
  Itpr3 (101838704): inositol 1,4,5-trisphosphate receptor type 3 isoform X1 [K04960]
  P2rx1 (101828164): P2X purinoceptor 1 isoform X1 [K05215]
  Actg1 (101839375): actin, cytoplasmic 2 [K05692]
  Actb (101844587): actin, cytoplasmic 1 [K05692]
  Fyn (101834635): tyrosine-protein kinase Fyn isoform X2 [K05703; EC 2.7.10.2]
  Src (101834139): proto-oncogene tyrosine-protein kinase Src isoform X1 [K05704; EC 2.7.10.2]
  Itgb1 (101835360): integrin beta-1 [K05719]
  Arhgap35 (101825449): rho GTPase-activating protein 35 [K05732]
  Lyn (101823786): tyrosine-protein kinase Lyn isoform X1 [K05854; EC 2.7.10.2]
  Syk (101830753): tyrosine-protein kinase SYK isoform X1 [K05855; EC 2.7.10.2]
  Plcb1 (101830949): 1-phosphatidylinositol 4,5-bisphosphate phosphodiesterase beta-1 isoform X1 [K05858; EC 3.1.4.11]
  Plcb3 (101834401): 1-phosphatidylinositol 4,5-bisphosphate phosphodiesterase beta-3 isoform X1 [K05858; EC 3.1.4.11]
  Plcb4 (101834708): 1-phosphatidylinositol 4,5-bisphosphate phosphodiesterase beta-4 isoform X1 [K05858; EC 3.1.4.11]
  Plcb2 (101842030): 1-phosphatidylinositol 4,5-bisphosphate phosphodiesterase beta-2 isoform X1 [K05858; EC 3.1.4.11]
  Plcg2 (101831758): 1-phosphatidylinositol 4,5-bisphosphate phosphodiesterase gamma-2 [K05859; EC 3.1.4.11]
  Prkci (101824948): protein kinase C iota type [K06069; EC 2.7.11.13]
  Col1a2 (101826477): collagen alpha-2(I) chain [K06236]
  Col1a1 (101844568): collagen alpha-1(I) chain isoform X1 [K06236]
  Gp5 (101839729): platelet glycoprotein V [K06260]
  Gp1ba (101837856): platelet glycoprotein Ib alpha chain [K06261]
  Gp1bb (101835260): platelet glycoprotein Ib beta chain [K06262]
  Gp9 (101830427): platelet glycoprotein IX [K06263]
  Ppp1cb (101825320): serine/threonine-protein phosphatase PP1-beta catalytic subunit [K06269; EC 3.1.3.16]
  Ppp1ca (101827540): serine/threonine-protein phosphatase PP1-alpha catalytic subunit [K06269; EC 3.1.3.16]
  Ppp1cc (101843083): serine/threonine-protein phosphatase PP1-gamma catalytic subunit [K06269; EC 3.1.3.16]
  Ppp1r12a (101822552): protein phosphatase 1 regulatory subunit 12A isoform X1 [K06270]
  Tln1 (101831601): talin-1 [K06271]
  Tln2 (101836988): talin-2 isoform X2 [K06271]
  Vasp (101822629): vasodilator-stimulated phosphoprotein isoform X1 [K06274]
  101831114: LOW QUALITY PROTEIN: low affinity immunoglobulin gamma Fc region receptor III [K06472]
  Itga2b (101843208): integrin alpha-IIb isoform X1 [K06476]
  Itga2 (101836141): integrin alpha-2 [K06481]
  Itgb3 (101828005): integrin beta-3 [K06493]
  Lcp2 (101844111): lymphocyte cytosolic protein 2 [K07361]
  Btk (101840648): tyrosine-protein kinase BTK [K07370; EC 2.7.10.2]
  Prkg1 (101826743): cGMP-dependent protein kinase 1 isoform X1 [K07376; EC 2.7.11.12]
  Arhgef12 (101826512): rho guanine nucleotide exchange factor 12 isoform X1 [K07532]
  Rap1b (101823756): ras-related protein Rap-1b [K07836]
  Fcer1g (101837124): high affinity immunoglobulin epsilon receptor subunit gamma [K07983]
  Adcy1 (101822607): adenylate cyclase type 1 [K08041; EC 4.6.1.1]
  Adcy2 (101836580): adenylate cyclase type 2 isoform X2 [K08042; EC 4.6.1.1]
  Adcy3 (101844476): LOW QUALITY PROTEIN: adenylate cyclase type 3 [K08043; EC 4.6.1.1]
  Adcy4 (101841504): adenylate cyclase type 4 [K08044; EC 4.6.1.1]
  Adcy5 (101827234): adenylate cyclase type 5 [K08045; EC 4.6.1.1]
  Adcy6 (101835563): LOW QUALITY PROTEIN: adenylate cyclase type 6 [K08046; EC 4.6.1.1]
  Adcy7 (101839314): adenylate cyclase type 7 isoform X2 [K08047; EC 4.6.1.1]
  Adcy8 (101827170): adenylate cyclase type 8 isoform X1 [K08048; EC 4.6.1.1]
  Adcy9 (101842546): adenylate cyclase type 9 isoform X2 [K08049; EC 4.6.1.1]
  Snap23 (101835925): synaptosomal-associated protein 23 isoform X1 [K08508]
  Vamp8 (101823742): vesicle-associated membrane protein 8 [K08512]
  Adamts13 (101827371): A disintegrin and metalloproteinase with thrombospondin motifs 13 isoform X3 [K08627; EC 3.4.24.87]
  Gucy1a2 (101844134): guanylate cyclase soluble subunit alpha-2 isoform X2 [K12318; EC 4.6.1.2]
  Gucy1a1 (110342025): guanylate cyclase soluble subunit alpha-1 [K12318; EC 4.6.1.2]
  Gucy1b1 (101831059): guanylate cyclase soluble subunit beta-1 isoform X1 [K12319; EC 4.6.1.2]
  101834990: guanylate cyclase soluble subunit beta-2 [K12319; EC 4.6.1.2]
  Arhgef1 (101827382): rho guanine nucleotide exchange factor 1 isoform X1 [K12330]
  Rasgrp2 (101840143): RAS guanyl-releasing protein 2 isoform X1 [K12361]
  101827358: myosin regulatory light chain 12B [K12757]
  101837493: myosin regulatory light polypeptide 9-like [K12757]
  101844224: myosin regulatory light polypeptide 9 [K12757]
  Nos3 (101838293): nitric oxide synthase, endothelial [K13242; EC 1.14.13.39]
  Orai1 (101830091): calcium release-activated calcium channel protein 1 [K16056]
  Stim1 (101825321): stromal interaction molecule 1 isoform X2 [K16059]
  Pla2g4f (101823333): cytosolic phospholipase A2 zeta isoform X1 [K16342; EC 3.1.1.4]
  Pla2g4a (101823470): cytosolic phospholipase A2 [K16342; EC 3.1.1.4]
  Pla2g4e (101823598): cytosolic phospholipase A2 epsilon isoform X1 [K16342; EC 3.1.1.4]
  101830126: cytosolic phospholipase A2 gamma isoform X1 [K16342; EC 3.1.1.4]
  Pla2g4d (101831898): cytosolic phospholipase A2 delta isoform X1 [K16342; EC 3.1.1.4]
  Pla2g4b (101832415): cytosolic phospholipase A2 beta isoform X2 [K16342; EC 3.1.1.4]
  Fermt3 (101833883): fermitin family homolog 3 [K17084]
  Rock2 (101838535): rho-associated protein kinase 2 isoform X1 [K17388; EC 2.7.11.39]
  Apbb1ip (101842645): amyloid beta A4 precursor protein-binding family B member 1-interacting protein [K17704]
  Prkcz (101837450): LOW QUALITY PROTEIN: protein kinase C zeta type [K18952; EC 2.7.11.13]
  Prkg2 (101827998): cGMP-dependent protein kinase 2 isoform X1 [K19477; EC 2.7.11.12]
  Col3a1 (101823592): collagen type III alpha [K19720]
  Pik3cg (101833768): phosphatidylinositol 4,5-bisphosphate 3-kinase catalytic subunit gamma isoform [K21289; EC 2.7.1.153]
  Pik3r6 (101844531): phosphoinositide 3-kinase regulatory subunit 6 isoform X1 [K21290]
  Pik3r5 (101844631): phosphoinositide 3-kinase regulatory subunit 5 isoform X1 [K21290]
